L-rhamnose metabolism in Thalassospira mesophila

Class: Carbohydrate metabolism. Proteins placed by automatic annotation (unreviewed entries).

Member: L-rhamnose mutarotase (EC 5.1.3.32). Genes: rhaM (TMES_19230, A0A1Y2KVP4)
  alpha-L-rhamnose = beta-L-rhamnose [RHEA:25584]
